Organism: Petrimonas mucosa ING2-E5A, genome GCF_900095795.1 (Bacteroidota); 5 of 6 orthologous groups of one pathway present.

- GdhA, Glutamate dehydrogenase (COG0334; EC 1.4.1.2;EC 1.4.1.4): ING2E5A_RS01360 (WP_071135863.1, 444 aa), ING2E5A_RS11530 (WP_071137522.1, 445 aa)
  L-glutamate + NAD(+) + H2O = 2-oxoglutarate + NH4(+) + NADH + H(+); L-glutamate + NADP(+) + H2O = 2-oxoglutarate + NH4(+) + NADPH + H(+)
- GltB1, Glutamate synthase domain 1 (COG0067; EC 1.4.1.13): ING2E5A_RS11475 (WP_071137511.1, 1510 aa)
  2 L-glutamate + NADP(+) = L-glutamine + 2-oxoglutarate + NADPH + H(+)
- GltB2, Glutamate synthase domain 2 (COG0069; EC 1.4.1.13): ING2E5A_RS11475 (WP_071137511.1, 1510 aa)
  2 L-glutamate + NADP(+) = L-glutamine + 2-oxoglutarate + NADPH + H(+)
- GltB3, Glutamate synthase domain 3 (COG0070; EC 1.4.1.13): ING2E5A_RS11475 (WP_071137511.1, 1510 aa)
  2 L-glutamate + NADP(+) = L-glutamine + 2-oxoglutarate + NADPH + H(+)
- GltD, NADPH-dependent glutamate synthase small chain (COG0493; EC 1.4.1.13): ING2E5A_RS10580 (WP_071137370.1, 488 aa), ING2E5A_RS11470 (WP_071137510.1, 476 aa)
  2 L-glutamate + NADP(+) = L-glutamine + 2-oxoglutarate + NADPH + H(+)
Not found in this genome: GlnA (COG0174)

Pathway or system: Glutamine biosynthesis.
